A KEGG organism pathway
Organism: Rhodococcus indonesiensis (Prokaryotes > Bacteria > Actinomycetota > Rhodococcus)
The steps and any description are KEGG's general ones. This genome's genes are matched to them by orthology.
Only part of this genome's gene assignments is listed here.

[Reactions]
  D-Glucose 1-phosphate <=> alpha-D-Glucose 6-phosphate (R00959, EC 5.4.2.2). Catalysed by phosphoglucomutase: pgm (ACM26Y_15900).

The pathway described above: Galactose metabolism - Rhodococcus indonesiensis
KEGG pathway rio00052
Class: Metabolism > Carbohydrate metabolism
